L-serine biosynthesis in Methanohalophilus mahii DSM 5219

Class: Amino-acid biosynthesis. Proteins placed by automatic annotation (unreviewed entries).

Sub-pathway: L-serine from 3-phospho-D-glycerate
Step 1 of 3: phosphoglycerate dehydrogenase (EC 1.1.1.95). Genes: Mmah_1539 (D5E797)
  (2R)-3-phosphoglycerate + NAD(+) = 3-phosphooxypyruvate + NADH + H(+) [RHEA:12641]

Not placed at a step:
Other members. Genes: Mmah_0678 (D5EAK2)
